One subsystem of EMBL GEMs Paraglaciecola arctica BSs20135, a genome-scale metabolic model of Paraglaciecola arctica BSs20135: 13 reactions and 22 genes.
The model file names no subsystems; reactions are grouped by the subsystem or pathway that their identifiers have in BiGG, VMH, KEGG or MetaCyc, so a group may be only a fragment of its pathway.

1. Aspartate kinase, EC 2.7.2.4
   L-Aspartate + ATP ⇌ 4-Phospho-L-aspartate + ADP  (cytosol)
   Genes: WP_007620810.1 or WP_007623808.1

2. Aspartate-semialdehyde dehydrogenase, EC 1.2.1.11
   L-Aspartate 4-semialdehyde + NADP+ + Phosphate ⇌ 4-Phospho-L-aspartate + H+ + NADPH  (cytosol)
   Genes: WP_007616380.1

3. L-allo-threonine dehydrogenase, EC 1.1.1.381
   L-Allo-threonine + NADP+ ⇌ L-2-Amino-3-oxobutanoate + H+ + NADPH  (cytosol)
   Genes: WP_007616401.1 or WP_007624685.1

4. Homoserine dehydrogenase (NADPH), EC 1.1.1.3
   L-Homoserine + NADP+ ⇌ L-Aspartate 4-semialdehyde + H+ + NADPH  (cytosol)
   Genes: WP_007617049.1 or WP_007620810.1

5. Dihydrodipicolinate synthase
   L-Aspartate 4-semialdehyde + Pyruvate → 2,3-Dihydrodipicolinate + H+ + 2 H2O  (cytosol)
   Genes: WP_007618030.1 or WP_007619094.1

6. Dihydrodipicolinate reductase (NADPH), EC 1.3.1.26
   2,3-Dihydrodipicolinate + H+ + NADPH → NADP+ + 2,3,4,5-Tetrahydrodipicolinate  (cytosol)
   Genes: WP_007615857.1

7. Tetrahydrodipicolinate succinylase, EC 2.3.1.117
   H2O + Succinyl-CoA + 2,3,4,5-Tetrahydrodipicolinate → CoA + N-Succinyl-2-L-amino-6-oxoheptanedioate  (cytosol)
   Genes: WP_007616286.1

8. Succinyldiaminopimelate transaminase, EC 2.6.1.17
   2-Oxoglutarate + N-Succinyl-LL-2,6-diaminoheptanedioate ⇌ L-Glutamate + N-Succinyl-2-L-amino-6-oxoheptanedioate  (cytosol)
   Genes: WP_007622710.1 or WP_007623656.1

9. Homoserine kinase, EC 2.7.1.39
   ATP + L-Homoserine → ADP + H+ + O-Phospho-L-homoserine  (cytosol)
   Genes: WP_007620808.1

10. Threonine synthase, EC 4.2.3.1
   H2O + O-Phospho-L-homoserine → Phosphate + L-Threonine  (cytosol)
   Genes: WP_007620806.1

11. Succinyl-diaminopimelate desuccinylase, EC 3.5.1.18
   H2O + N-Succinyl-LL-2,6-diaminoheptanedioate → LL-2,6-Diaminoheptanedioate + Succinate  (cytosol)
   Genes: WP_007616650.1 or WP_007621962.1 or WP_007622165.1 or WP_007625640.1

12. Diaminopimelate epimerase, EC 5.1.1.7
   LL-2,6-Diaminoheptanedioate ⇌ Meso-2,6-Diaminoheptanedioate  (cytosol)
   Genes: WP_007621531.1

13. Diaminopimelate decarboxylase, EC 4.1.1.20
   Meso-2,6-Diaminoheptanedioate + H+ → CO2 + L-Lysine  (cytosol)
   Genes: WP_007619243.1 or WP_007621533.1 or WP_039989088.1

Genes: WP_007616380.1, WP_007620810.1, WP_007623808.1, WP_007616401.1, WP_007624685.1, WP_007619243.1, WP_007621533.1, WP_039989088.1, WP_007621531.1, WP_007615857.1, WP_007618030.1, WP_007619094.1, WP_007617049.1, WP_007620808.1, WP_007616650.1, WP_007621962.1, WP_007622165.1, WP_007625640.1, WP_007622710.1, WP_007623656.1, WP_007616286.1, WP_007620806.1

Subsystem: Threonine and Lysine Metabolism